Organism: Methanonatronarchaeum sp. AMET-Sl, genome GCF_029854155.1 (Euryarchaeota); 4 of 6 orthologous groups of one pathway present.

- GdhA, Glutamate dehydrogenase (COG0334; EC 1.4.1.2;EC 1.4.1.4): QEN48_RS00705 (WP_280108502.1, 413 aa)
- GlnA, Glutamine synthetase (COG0174; EC 6.3.1.2): QEN48_RS01385 (WP_280108630.1, 446 aa)
- GltB2, Glutamate synthase domain 2 (COG0069; EC 1.4.1.13): QEN48_RS00555 (WP_280108473.1, 546 aa), QEN48_RS04405 (WP_280107687.1, 466 aa)
- GltB3, Glutamate synthase domain 3 (COG0070; EC 1.4.1.13): QEN48_RS04410 (WP_280107688.1, 213 aa)
Not found in this genome: GltB1 (COG0067), GltD (COG0493)

Pathway or system: Glutamine biosynthesis.
